Polyketide sugar unit biosynthesis - Aphanizomenon flos-aquae
KEGG pathway aflo00523
Organism: Aphanizomenon flos-aquae (Prokaryotes > Bacteria > Cyanobacteriota > Aphanizomenon)
Projected from a reference pathway through KEGG orthologs, so not all of it need apply to this organism.
Only part of this genome's gene assignments is listed here.
Class: Metabolism > Metabolism of terpenoids and polyketides

## dTDP-L-Rha biosynthesis, Glc-1P => dTDP-L-Rha (module M00793, complete in this genome)
(1) D-Glucose 1-phosphate => dTDP-glucose. dTTP + D-Glucose 1-phosphate <=> Diphosphate + dTDP-glucose (R02328, EC 2.7.7.24). Catalysed by glucose-1-phosphate thymidylyltransferase: HEQ12_15030.
(2) dTDP-glucose => dTDP-4-oxo-6-deoxy-D-glucose. dTDP-glucose <=> dTDP-4-oxo-6-deoxy-D-glucose + H2O (R06513, EC 4.2.1.46). Catalysed by dTDP-glucose 4,6-dehydratase: rfbB (HEQ12_00740).
(3) dTDP-4-oxo-6-deoxy-D-glucose <=> dTDP-4-dehydro-beta-L-rhamnose (R06514, EC 5.1.3.13). Catalysed by dTDP-4-dehydrorhamnose 3,5-epimerase: rfbC (HEQ12_09825), rfbC (HEQ12_15040).
(4) dTDP-4-dehydro-beta-L-rhamnose => dTDP-L-rhamnose. dTDP-L-rhamnose + NADP+ <=> dTDP-4-dehydro-beta-L-rhamnose + NADPH + H+ (R02777, EC 1.1.1.133). Catalysed by dTDP-4-dehydrorhamnose reductase: rfbD (HEQ12_15035).

## Modules complete in this genome
* dTDP-L-Rha biosynthesis, Glc-1P => dTDP-L-Rha (M00793)
